# KTI12
Organism: Homo sapiens
Evidence: text mining, prediction, high-throughput screens or automatic expansion of pathway diagrams; not curated as such by hand
Identifier: Q96EK9
Protein name: Protein KTI12 homolog

Text-mined or predicted regulation:
1. Transcription factors without a cited paper, each regulates transcription of KTI12: EHF [HOCOMOCO, JASPAR, ReMap, DoRothEA confidence C]; ELF1 [ENCODE-proximal]; MITF, TFAP2C [PAZAR, DoRothEA confidence D]